TRNA-queuosine biosynthesis in Brenneria alni

Class: tRNA modification. Proteins placed by automatic annotation (unreviewed entries).

Member: preQ1 synthase (EC 1.7.1.13). Genes: queF (BIY29_06440, A0A421DQQ4)
  7-aminomethyl-7-carbaguanine + 2 NADP(+) = 7-cyano-7-carbaguanine + 2 NADPH + 3 H(+) [RHEA:13409]
Member: tRNA-guanosine(34) preQ1 transglycosylase (EC 2.4.2.29). Genes: tgt (BIY29_01210, A0A421DT74)
  7-aminomethyl-7-carbaguanine + guanosine(34) in tRNA = 7-aminomethyl-7-carbaguanosine(34) in tRNA + guanine [RHEA:24104]
Member: S-adenosylmethionine:tRNA ribosyltransferase-isomerase (EC 2.4.99.17). Genes: queA (BIY29_01205, A0A421DT62)
  7-aminomethyl-7-carbaguanosine(34) in tRNA + S-adenosyl-L-methionine = epoxyqueuosine(34) in tRNA + adenine + L-methionine + 2 H(+) [RHEA:32155]
Member: epoxyqueuosine reductase (EC 1.17.99.6). Genes: queG (BIY29_00880, A0A421DU55)
  epoxyqueuosine(34) in tRNA + AH2 = queuosine(34) in tRNA + A + H2O [RHEA:32159]
